Pentose phosphate pathway in Paraphotobacterium marinum

Class: Carbohydrate degradation. Proteins placed by automatic annotation (unreviewed entries).

Sub-pathway: D-ribose 5-phosphate from D-ribulose 5-phosphate (non-oxidative stage)
Step 1 of 1: ribose-5-phosphate isomerase (EC 5.3.1.6). Genes: rpiA (CF386_01850, A0A220VD37)
  aldehydo-D-ribose 5-phosphate = D-ribulose 5-phosphate [RHEA:14657]

Sub-pathway: D-glyceraldehyde 3-phosphate and beta-D-fructose 6-phosphate from D-ribose 5-phosphate and D-xylulose 5-phosphate (non-oxidative stage)
Step 2 of 3: transaldolase (EC 2.2.1.2). Genes: tal (CF386_11790, A0A220VHJ4)
  D-sedoheptulose 7-phosphate + D-glyceraldehyde 3-phosphate = D-erythrose 4-phosphate + beta-D-fructose 6-phosphate [RHEA:17053]
